MapMan bin: Cellular respiration > tricarboxylic acid cycle > succinyl-CoA ligase heterodimer > subunit alpha
Species: Miscanthus sinensis
Database: MapMan bin assignment (PLAZA 5.0)
Identifier: 2.3.5.1
Parent bin: Cellular respiration > tricarboxylic acid cycle > succinyl-CoA ligase heterodimer

Genes assigned to this bin (2):
- Misin04G332500
- Misin03G314200
